Pathway: Lysine degradation - Halomonas halophila
KEGG pathway hhao00310
Organism: Halomonas halophila (Prokaryotes > Bacteria > other Gammaproteobacteria > Halomonas)
Derived from the reference map by orthology, which does not show that the pathway is active here.
Class: Metabolism > Amino acid metabolism

Lysine degradation, bacteria, L-lysine => D-lysine => succinate (module M00960, partly present)
1) L-Lysine <=> D-Lysine (R00460, EC 5.1.1.10). Catalysed by amino-acid racemase: QWG60_05555.
2) D-Lysine <=> 6-Amino-2-oxohexanoate (R13034). Catalysed by D-lysine oxidase: QWG60_09025.
3) 6-Amino-2-oxohexanoate => Delta1-Piperideine-2-carboxylate. 6-Amino-2-oxohexanoate <=> Delta1-Piperideine-2-carboxylate + H2O (R04175). Non-enzymatic.
4) Delta1-Piperideine-2-carboxylate => L-Pipecolate. L-Pipecolate + NADP+ <=> Delta1-Piperideine-2-carboxylate + NADPH + H+ (R02203, EC 1.5.1.21). Catalysed by delta1-piperideine-2-carboxylate reductase: QWG60_12680.
5) L-Pipecolate => (S)-2,3,4,5-Tetrahydropyridine-2-carboxylate. Reaction R08414. No gene is listed for this step.
6) (S)-2,3,4,5-Tetrahydropyridine-2-carboxylate => L-2-Aminoadipate 6-semialdehyde. Reaction R02317. No gene is listed for this step.
7) L-2-Aminoadipate 6-semialdehyde => L-2-Aminoadipate. Reaction R13037. No gene is listed for this step.
8) L-2-Aminoadipate <=> 2-Oxoadipate. Reaction R01939. No gene is listed for this step.
9) 2-Oxoadipate => (R)-2-Hydroxyglutarate. 2-Oxoadipate + Oxygen <=> (R)-2-Hydroxyglutarate + CO2 (R13011, EC 1.13.11.93). Catalysed by 2-oxoadipate dioxygenase/decarboxylase: QWG60_00745.
10) (R)-2-Hydroxyglutarate <=> 2-Oxoglutarate (R13036, EC 1.1.-.-). Catalysed by (R)-2-hydroxyglutarate dehydrogenase: QWG60_12500.
11) 2-Oxoglutarate => Succinate. Glutarate + 2-Oxoglutarate + Oxygen <=> (S)-2-Hydroxyglutarate + Succinate + CO2 (R12216, EC 1.14.11.64). Catalysed by glutarate dioxygenase: glaH (QWG60_02875).

Further reactions
- 5-Oxopentanoate <=> Glutarate. 5-Oxopentanoate + NAD+ + H2O <=> Glutarate + NADH + H+ (R02401, EC 1.2.1.20). Catalysed by succinate-semialdehyde dehydrogenase / glutarate-semialdehyde dehydrogenase: QWG60_06125, QWG60_06800.
- (S)-2-Hydroxyglutarate => 2-Oxoglutarate. (S)-2-Hydroxyglutarate + Quinone <=> 2-Oxoglutarate + Hydroquinone (R12217, EC 1.1.5.13). Catalysed by (S)-2-hydroxyglutarate dehydrogenase: lhgO (QWG60_02880).
- Glutarate => Glutaryl-CoA. Glutarate + Succinyl-CoA <=> Glutaryl-CoA + Succinate (R13035, EC 2.8.3.-). Catalysed by glutaryl-CoA transferase: QWG60_07635.
- Glutaryl-CoA => Crotonoyl-CoA. Glutaryl-CoA + Electron-transferring flavoprotein <=> Crotonoyl-CoA + Reduced electron-transferring flavoprotein + CO2 (R02488, EC 1.3.8.6). Catalysed by glutaryl-CoA dehydrogenase: QWG60_07630.
- Crotonoyl-CoA => (S)-3-Hydroxybutanoyl-CoA. (S)-3-Hydroxybutanoyl-CoA <=> Crotonoyl-CoA + H2O (R03026, EC 4.2.1.17). Catalysed by 3-hydroxyacyl-CoA dehydrogenase / enoyl-CoA hydratase / 3-hydroxybutyryl-CoA epimerase / enoyl-CoA isomerase: fadB (QWG60_12325).
- (S)-3-Hydroxybutanoyl-CoA <=> Acetoacetyl-CoA. (S)-3-Hydroxybutanoyl-CoA + NAD+ <=> Acetoacetyl-CoA + NADH + H+ (R01975, EC 1.1.1.35). Catalysed by 3-hydroxyacyl-CoA dehydrogenase / enoyl-CoA hydratase / 3-hydroxybutyryl-CoA epimerase / enoyl-CoA isomerase: fadB.
- Acetoacetyl-CoA => Acetyl-CoA. 2 Acetyl-CoA <=> CoA + Acetoacetyl-CoA (R00238, EC 2.3.1.9). Catalysed by acetyl-CoA C-acetyltransferase: QWG60_06690, QWG60_15670.
- [Dihydrolipoyllysine-residue succinyltransferase] S-glutaryldihydrolipoyllysine => Glutaryl-CoA. Glutaryl-CoA + Enzyme N6-(dihydrolipoyl)lysine <=> CoA + [Dihydrolipoyllysine-residue succinyltransferase] S-glutaryldihydrolipoyllysine (R02571, EC 2.3.1.61). Catalysed by 2-oxoglutarate dehydrogenase E2 component (dihydrolipoamide succinyltransferase): odhB (QWG60_05990).
- Enzyme N6-(dihydrolipoyl)lysine => Enzyme N6-(lipoyl)lysine. Enzyme N6-(dihydrolipoyl)lysine + NAD+ <=> Enzyme N6-(lipoyl)lysine + NADH + H+ (R07618, EC 1.8.1.4). Catalysed by dihydrolipoyl dehydrogenase: lpdA (QWG60_05995).
- 4-Trimethylammoniobutanoate => Carnitine. 4-Trimethylammoniobutanoate + 2-Oxoglutarate + Oxygen <=> Carnitine + Succinate + CO2 (R02397, EC 1.14.11.1). Catalysed by gamma-butyrobetaine dioxygenase: QWG60_02995, QWG60_09620, QWG60_09630.
